Carbon fixation in photosynthetic organisms - Heyndrickxia coagulans 2-6
KEGG pathway bck00710
Organism: Heyndrickxia coagulans 2-6 (Prokaryotes > Bacteria > Bacilli > Heyndrickxia)
Genes are placed on KEGG's reference pathway by orthology. The organism may not use every step.
Class: Metabolism > Energy metabolism

## CAM (Crassulacean acid metabolism), dark (module M00168, complete in this genome)
Step 1: Phosphoenolpyruvate + CO2 => Oxaloacetate. Orthophosphate + Oxaloacetate <=> H2O + Phosphoenolpyruvate + CO2 (R00345, EC 4.1.1.31). Catalysed by phosphoenolpyruvate carboxylase: BCO26_0529.
Step 2: Oxaloacetate => (S)-Malate. (S)-Malate + NAD+ <=> Oxaloacetate + NADH + H+ (R00342, EC 1.1.1.37). Catalysed by malate dehydrogenase: BCO26_1962.

## Reductive pentose phosphate cycle (Calvin cycle) (module M00165, partly present)
Step 1: CO2 + D-Ribulose 1,5-bisphosphate => 3-Phospho-D-glycerate. Reaction R00024. No gene is listed for this step.
Step 2: 3-Phospho-D-glycerate => 3-Phospho-D-glyceroyl phosphate. ATP + 3-Phospho-D-glycerate <=> ADP + 3-Phospho-D-glyceroyl phosphate (R01512, EC 2.7.2.3). Catalysed by phosphoglycerate kinase: BCO26_2239.
Step 3: 3-Phospho-D-glyceroyl phosphate => D-Glyceraldehyde 3-phosphate. D-Glyceraldehyde 3-phosphate + Orthophosphate + NAD+ <=> 3-Phospho-D-glyceroyl phosphate + NADH + H+ (R01061, EC 1.2.1.12, 1.2.1.59). Catalysed by glyceraldehyde 3-phosphate dehydrogenase (phosphorylating): BCO26_2240; glyceraldehyde-3-phosphate dehydrogenase (NAD(P)+) (phosphorylating): BCO26_1956. Alternatively: D-Glyceraldehyde 3-phosphate + Orthophosphate + NADP+ <=> 3-Phospho-D-glyceroyl phosphate + NADPH + H+ (R01063, EC 1.2.1.59). Catalysed by glyceraldehyde-3-phosphate dehydrogenase (NAD(P)+) (phosphorylating): BCO26_1956.
Step 4: D-Glyceraldehyde 3-phosphate <=> Glycerone phosphate (R01015, EC 5.3.1.1). Catalysed by triosephosphate isomerase (TIM): tpiA (BCO26_2238).
Step 5: D-Glyceraldehyde 3-phosphate + Glycerone phosphate => D-Fructose 1,6-bisphosphate. D-Fructose 1,6-bisphosphate <=> Glycerone phosphate + D-Glyceraldehyde 3-phosphate (R01068, EC 4.1.2.13). Catalysed by fructose-bisphosphate aldolase, class I: BCO26_2530; fructose-bisphosphate aldolase, class II: BCO26_2820.
Step 6: D-Fructose 1,6-bisphosphate => D-Fructose 6-phosphate. D-Fructose 1,6-bisphosphate + H2O <=> D-Fructose 6-phosphate + Orthophosphate (R00762, EC 3.1.3.11). Catalysed by fructose-1,6-bisphosphatase II: glpX (BCO26_2817).
Step 7: D-Fructose 6-phosphate + D-Glyceraldehyde 3-phosphate <=> D-Erythrose 4-phosphate + D-Xylulose 5-phosphate (R01067, EC 2.2.1.1). Catalysed by transketolase: BCO26_1496.
Step 8: D-Erythrose 4-phosphate + Glycerone phosphate => Sedoheptulose 1,7-bisphosphate. Sedoheptulose 1,7-bisphosphate <=> Glycerone phosphate + D-Erythrose 4-phosphate (R01829, EC 4.1.2.13). Catalysed by fructose-bisphosphate aldolase, class I: BCO26_2530; fructose-bisphosphate aldolase, class II: BCO26_2820.
Step 9: From the product of step 7: D-Erythrose 4-phosphate + D-Fructose 6-phosphate => Sedoheptulose 7-phosphate + D-Glyceraldehyde 3-phosphate. Sedoheptulose 7-phosphate + D-Glyceraldehyde 3-phosphate <=> D-Erythrose 4-phosphate + D-Fructose 6-phosphate (R08575, EC 2.2.1.2). Catalysed by transaldolase: BCO26_2819.
Step 10: From the product of step 8: Sedoheptulose 1,7-bisphosphate => Sedoheptulose 7-phosphate. Reaction R01845. No gene is listed for this step.
Step 11: Sedoheptulose 7-phosphate + D-Glyceraldehyde 3-phosphate <=> D-Ribose 5-phosphate + D-Xylulose 5-phosphate (R01641, EC 2.2.1.1). Catalysed by transketolase: BCO26_1496.
Step 12: D-Ribose 5-phosphate <=> D-Ribulose 5-phosphate (R01056, EC 5.3.1.6). Catalysed by ribose 5-phosphate isomerase A: rpiA (BCO26_1462); ribose 5-phosphate isomerase B: BCO26_2805.
Step 13: From the product of step 11: D-Xylulose 5-phosphate => D-Ribulose 5-phosphate. Reaction R01529. No gene is listed for this step.
Step 14: D-Ribulose 5-phosphate => D-Ribulose 1,5-bisphosphate. Reaction R01523. No gene is listed for this step.

## Further reactions
* Pyruvate => Phosphoenolpyruvate. ATP + Pyruvate + Orthophosphate <=> AMP + Phosphoenolpyruvate + Diphosphate (R00206, EC 2.7.9.1). Catalysed by pyruvate, orthophosphate dikinase: ppsA (BCO26_1366).
* Oxaloacetate => Phosphoenolpyruvate. ATP + Oxaloacetate <=> ADP + Phosphoenolpyruvate + CO2 (R00341, EC 4.1.1.49). Catalysed by phosphoenolpyruvate carboxykinase (ATP): BCO26_2067.

## Modules complete in this genome
* CAM (Crassulacean acid metabolism), dark (M00168)
